Organism: Thermodesulfobacterium geofontis OPF15, genome GCF_000215975.1 (Thermodesulfobacteriota); 21 of 21 orthologous groups of one pathway present.

- RpsA, Ribosomal protein S1 (COG0539): TOPB45_RS04315 (WP_013909631.1, 476 aa)
- RpsB, Ribosomal protein S2 (COG0052): TOPB45_RS05240 (WP_013909807.1, 281 aa)
- RpsC, Ribosomal protein S3 (COG0092): TOPB45_RS03930 (WP_013909559.1, 220 aa)
- RpsD, Ribosomal protein S4 or related protein (COG0522): TOPB45_RS04035 (WP_013909580.1, 210 aa)
- RpsE, Ribosomal protein S5 (COG0098): TOPB45_RS03985 (WP_013909570.1, 167 aa)
- RpsF, Ribosomal protein S6 (COG0360): TOPB45_RS00975 (WP_013909005.1, 118 aa)
- RpsG, Ribosomal protein S7 (COG0049): TOPB45_RS03880 (WP_013909550.1, 157 aa)
- RpsH, Ribosomal protein S8 (COG0096): TOPB45_RS03970 (WP_013909567.1, 131 aa)
- RpsI, Ribosomal protein S9 (COG0103): TOPB45_RS03720 (WP_013909518.1, 129 aa)
- RpsJ, Ribosomal protein S10 (COG0051): TOPB45_RS03895 (WP_013909552.1, 103 aa)
- RpsK, Ribosomal protein S11 (COG0100): TOPB45_RS04030 (WP_013909579.1, 128 aa)
- RpsL, Ribosomal protein S12 (COG0048): TOPB45_RS03875 (WP_013909549.1, 123 aa)
- RpsM, Ribosomal protein S13 (COG0099): TOPB45_RS04025 (WP_013909578.1, 123 aa)
- RpsN, Ribosomal protein S14 (COG0199): TOPB45_RS03965 (WP_013909566.1, 61 aa)
- RpsO, Ribosomal protein S15P/S13E (COG0184): TOPB45_RS00815 (WP_013908977.1, 89 aa)
- RpsP, Ribosomal protein S16 (COG0228): TOPB45_RS03670 (WP_013909508.1, 85 aa)
- RpsQ, Ribosomal protein S17 (COG0186): TOPB45_RS03945 (WP_013909562.1, 96 aa)
- RpsR, Ribosomal protein S18 (COG0238): TOPB45_RS00970 (WP_013909004.1, 84 aa)
- RpsS, Ribosomal protein S19 (COG0185): TOPB45_RS03920 (WP_013909557.1, 96 aa)
- RpsT, Ribosomal protein S20 (COG0268): TOPB45_RS07430 (WP_013910219.1, 93 aa)
- RpsU, Ribosomal protein S21 (COG0828): TOPB45_RS04110 (WP_013909594.1, 69 aa)

Pathway or system: Ribosome 30S subunit.
